Heme O biosynthesis in Pseudokineococcus marinus

Class: Porphyrin-containing compound metabolism. Proteins placed by automatic annotation (unreviewed entries).

Sub-pathway: heme O from protoheme
Step 1 of 1: heme o synthase (EC 2.5.1.141). Genes: ctaB (HLB09_16640, A0A849BWF4)
  heme b + (2E,6E)-farnesyl diphosphate + H2O = Fe(II)-heme o + diphosphate [RHEA:28070]
